TCA cycle in Mycoplasmopsis pulmonis NCTC10139

Genome GCF_900660575.1 (Mycoplasmota); 1 of 16 orthologous groups present.

- Mdh, Malate dehydrogenase (COG0039; EC 1.1.1.37): EXC36_RS03810 (WP_129690505.1, 315 aa)
  (S)-malate + NAD(+) = oxaloacetate + NADH + H(+)
Not found in this genome: GltA (COG0372), AcnA (COG1048), AcnB (COG1049), Icd (COG0538), IcdM (COG2838), LeuB (COG0473), SucA (COG0567), SucD (COG0074), SucC (COG0045), SdhA (COG1053), SdhB/FrdB (COG0479), TtdA (COG1951), FumA (COG1838), FumC (COG0114), AllD (COG2055)
